Organism: Rattus norvegicus (translated from human by orthology)

Regulation collected from pathway and interaction resources:
Arid3a acts on [this gene product] [SPIKE; PMID 12193717]
Foxp3 regulates transcription of [this gene product] [HTRIdb; PMID 20554955]
Transcription factors without a cited paper, each regulates transcription of [this gene product]: Arid3a [TFe, DoRothEA confidence A]

Target: F1LYM5
Identifier: F1LYM5